One subsystem of Hypericibacter-adhaerens (paromita98/RECONSTRUCTION-OF-GENOME-SCALE-METABOLIC-MODEL), a genome-scale metabolic model of Hypericibacter adhaerens: 13 reactions and 8 genes.

reaction | equation | compartment | EC | gene rule | PMID
Acetamide amidohydrolase | H2O + Acetamide -> NH3 + Acetate | cytosol | 3.5.1.4 | NZ_CP042582_1_1440955_1439597 or NZ_CP042582_1_3455511_3454102 or NZ_CP042582_1_3993601_3995004 or NZ_CP042582_1_3995027_3996433 or NZ_CP042582_1_4517963_4519366 or NZ_CP042582_1_4998539_4999924 or NZ_CP042582_1_768455_767067 | -
Indole-3-acetamide amidohydrolase | H2O + Indole-3-acetamide -> NH3 + Indoleacetate | cytosol | 3.5.1.4 | NZ_CP042582_1_1440955_1439597 or NZ_CP042582_1_3455511_3454102 or NZ_CP042582_1_3993601_3995004 or NZ_CP042582_1_3995027_3996433 or NZ_CP042582_1_4517963_4519366 or NZ_CP042582_1_4998539_4999924 or NZ_CP042582_1_768455_767067 | -
4-Guanidinobutanamide amidohydrolase | H2O + 4-Guanidinobutanamide -> NH3 + 4-Guanidinobutanoate | cytosol | 3.5.1.4 | NZ_CP042582_1_1440955_1439597 or NZ_CP042582_1_3455511_3454102 or NZ_CP042582_1_3993601_3995004 or NZ_CP042582_1_3995027_3996433 or NZ_CP042582_1_4517963_4519366 or NZ_CP042582_1_4998539_4999924 or NZ_CP042582_1_768455_767067 | -
Indole-3-acetamide hydro-lyase | Indole-3-acetamide <-> H2O + 3-Indoleacetonitrile | cytosol | 4.2.1.84 | NZ_CP042582_1_4517779_4517243 | -
acrylamide hydro-lyase | Acrylamide <-> H2O + Vinyl cyanide | cytosol | 4.2.1.84 | NZ_CP042582_1_4517779_4517243 | -
AMID5 | H2O + Acrylamide -> NH3 + Acrylate | cytosol | 3.5.1.4 | NZ_CP042582_1_1440955_1439597 or NZ_CP042582_1_3455511_3454102 or NZ_CP042582_1_3993601_3995004 or NZ_CP042582_1_3995027_3996433 or NZ_CP042582_1_4517963_4519366 or NZ_CP042582_1_4998539_4999924 or NZ_CP042582_1_768455_767067 | -
benzamide hydro-lyase | H2O + Cyanobenzene <-> Benzamide | cytosol | 4.2.1.84 | NZ_CP042582_1_4517779_4517243 | -
Acylamide aminohydrolase | H2O + Benzamide -> NH3 + Benzoate | cytosol | 3.5.1.4 | NZ_CP042582_1_1440955_1439597 or NZ_CP042582_1_3455511_3454102 or NZ_CP042582_1_3993601_3995004 or NZ_CP042582_1_3995027_3996433 or NZ_CP042582_1_4517963_4519366 or NZ_CP042582_1_4998539_4999924 or NZ_CP042582_1_768455_767067 | -
Monocarboxylic acid amide hydro-lyase | Monocarboxylic acid amide <-> H2O + R-CN | cytosol | 4.2.1.84 | NZ_CP042582_1_4517779_4517243 | -
Monocarboxylic acid amide amidohydrolase | H2O + Monocarboxylic acid amide -> NH3 + Carboxylic acid | cytosol | 3.5.1.4 | NZ_CP042582_1_1440955_1439597 or NZ_CP042582_1_3455511_3454102 or NZ_CP042582_1_3993601_3995004 or NZ_CP042582_1_3995027_3996433 or NZ_CP042582_1_4517963_4519366 or NZ_CP042582_1_4998539_4999924 or NZ_CP042582_1_768455_767067 | -
3,5-dibromo-4-hydroxybenzamide hydro-lyase (nitrile-forming) | H2O + Bromoxynil <-> 3,5-Dibromo-4-hydroxybenzamide | cytosol | 4.2.1.84 | NZ_CP042582_1_4517779_4517243 | -
2-phenylacetamide hydro-lyase (nitrile-forming) | H2O + Benzyl cyanide <-> 2-Phenylacetamide | cytosol | 4.2.1.84 | NZ_CP042582_1_4517779_4517243 | -
2-phenylacetamide amidohydrolase | H2O + H+ + 2-Phenylacetamide -> NH3 + PACT | cytosol | 3.5.1.4 | NZ_CP042582_1_1440955_1439597 or NZ_CP042582_1_3455511_3454102 or NZ_CP042582_1_3993601_3995004 or NZ_CP042582_1_3995027_3996433 or NZ_CP042582_1_4517963_4519366 or NZ_CP042582_1_4998539_4999924 or NZ_CP042582_1_768455_767067 | -

Genes: NZ_CP042582_1_1440955_1439597, NZ_CP042582_1_3455511_3454102, NZ_CP042582_1_3993601_3995004, NZ_CP042582_1_3995027_3996433, NZ_CP042582_1_4517963_4519366, NZ_CP042582_1_4998539_4999924, NZ_CP042582_1_768455_767067, NZ_CP042582_1_4517779_4517243

Subsystem: acrylonitrile degradation I